Dimethylallyl diphosphate biosynthesis in Paenibacillus solani

Class: Isoprenoid biosynthesis. Proteins placed by automatic annotation (unreviewed entries).

Sub-pathway: dimethylallyl diphosphate from (2E)-4-hydroxy-3-methylbutenyl diphosphate
Step 1 of 1: 4-hydroxy-3-methylbut-2-enyl diphosphate reductase (EC 1.17.7.4). Genes: ispH (AM231_18285, A0A0M1NKD9)
  isopentenyl diphosphate + 2 oxidized [2Fe-2S]-[ferredoxin] + H2O = (2E)-4-hydroxy-3-methylbut-2-enyl diphosphate + 2 reduced [2Fe-2S]-[ferredoxin] + 2 H(+) [RHEA:24488]
  dimethylallyl diphosphate + 2 oxidized [2Fe-2S]-[ferredoxin] + H2O = (2E)-4-hydroxy-3-methylbut-2-enyl diphosphate + 2 reduced [2Fe-2S]-[ferredoxin] + 2 H(+) [RHEA:24825]
